UDP-alpha-D-xylose biosynthesis in Croceitalea dokdonensis DOKDO 023

Class: Nucleotide-sugar biosynthesis. Proteins placed by automatic annotation (unreviewed entries).

Other members. Genes: I595_2939 (A0A0P7AX95), I595_2462 (A0A0P7AXY6)
